Organism: Hymenobacter lapidiphilus. Proteins placed by automatic annotation (unreviewed entries).

Member: tRNA (guanine(46)-N(7))-methyltransferase (EC 2.1.1.33). Genes: trmB (HW554_00250, A0A7Y7PKP0)
  guanosine(46) in tRNA + S-adenosyl-L-methionine = N(7)-methylguanosine(46) in tRNA + S-adenosyl-L-homocysteine [RHEA:42708]

Pathway: N(7)-methylguanine-tRNA biosynthesis (trna modification) in Hymenobacter lapidiphilus.
